Organism: Allium sativum
Source: MapMan bin assignment (PLAZA 5.0)

Genes assigned to this bin (4):
Asa4G01431, Asa4G00652, Asa7G03478, Asa2G04804

MapMan bin: RNA processing > RNA modification > tRNA methylation > TRM11-TRM112 tRNA guanosine-methyltransferase complex > component TRM112
Identifier: 16.5.7.5.2
Parent bin: RNA processing > RNA modification > tRNA methylation > TRM11-TRM112 tRNA guanosine-methyltransferase complex
